One carbon pool by folate in Candida orthopsilosis (strain 90-125)
Subsystem of Path2Models BMID000000142508, a genome-scale metabolic model of Candida orthopsilosis (strain 90-125). It holds 24 reactions and 15 genes.
The model assigns no subsystems; reactions are grouped by the KEGG pathway of their KEGG reaction, so a group may be only a fragment of its pathway. Arrows are two-way because the pipeline did not curate directions.

1. 5,10-Methylenetetrahydrofolate:dUMP C-methyltransferase (MNXR5095_i), EC 2.1.1.45
   (6R)-5,10-methylenetetrahydrofolate + dUMP <-> dTMP + dihydrofolate(2-)  (intracellular)
   Genes: CDC21 [CORT_0A05910]

2. 5,6,7,8-tetrahydrofolate:NAD+ oxidoreductase (MNXR14705_i), EC 1.5.1.3
   H(+) + NADH(2-) + dihydrofolate(2-) <-> (6S)-5,6,7,8-tetrahydrofolate + NAD(+)  (intracellular)
   Genes: DFR1 [CORT_0G04350]

3. 5,10-methylenetetrahydrofolate:NAD+ oxidoreductase (MNXR3643_i), EC 1.5.1.15, 1.5.1.5
   (6R)-5,10-methylenetetrahydrofolate + NAD(+) <-> NADH(2-) + (6R)-5,10-methenyltetrahydrofolate  (intracellular)
   Genes: CORT_0E04520 or MIS12 [CORT_0A00680] or MIS11 [CORT_0D04820]

4. R04326 (MNXR15637_i), EC 2.1.2.2
   H2O + N(1)-(5-phospho-D-ribosyl)glycinamide(1-) + (6R)-5,10-methenyltetrahydrofolate <-> 2 H(+) + N(2)-formyl-N(1)-(5-phospho-D-ribosyl)glycinamide(2-) + (6S)-5,6,7,8-tetrahydrofolate  (intracellular)
   Genes: ADE8 [CORT_0A10960]

5. 10-Formyltetrahydrofolate:5'-phosphoribosylglycinamide formyltransferase (MNXR2551_i), EC 2.1.2.2
   H(+) + N(2)-formyl-N(1)-(5-phospho-D-ribosyl)glycinamide(2-) + (6S)-5,6,7,8-tetrahydrofolate <-> 10-formyltetrahydrofolate(2-) + N(1)-(5-phospho-D-ribosyl)glycinamide(1-)  (intracellular)
   Genes: ADE8 [CORT_0A10960] or MIS12 [CORT_0A00680] or ADE17 [CORT_0D02300] or MIS11 [CORT_0D04820]

6. 10-Formyltetrahydrofolate:5'-phosphoribosyl-5-amino-4-imidazolecarboxamide formyltransferase (MNXR588_i), EC 2.1.2.3
   10-formyltetrahydrofolate(2-) + 5-amino-1-(5-phospho-D-ribosyl)imidazole-4-carboxamide(2-) <-> 5-formamido-1-(5-phospho-D-ribosyl)imidazole-4-carboxamide(2-) + (6S)-5,6,7,8-tetrahydrofolate  (intracellular)
   Genes: ADE17 [CORT_0D02300] or MIS12 [CORT_0A00680] or ADE8 [CORT_0A10960] or MIS11 [CORT_0D04820]

7. 5,10-Methylenetetrahydrofolate:glycine hydroxymethyltransferase (MNXR2619_i), EC 2.1.2.1
   (6R)-5,10-methylenetetrahydrofolate + H2O + glycine <-> L-serine + (6S)-5,6,7,8-tetrahydrofolate  (intracellular)
   Genes: SHM1 [CORT_0G03790] or SHM2 [CORT_0H02330] or GCV1 [CORT_0F02900]

8. S-aminomethyldihydrolipoylprotein:(6S)-tetrahydrofolate aminomethyltransferase (ammonia-forming) (MNXR55550_i), EC 2.1.2.10
   NH4(+) + dihydrolipoylprotein + (6R)-5,10-methylenetetrahydrofolate <-> (6S)-5,6,7,8-tetrahydrofolate + S(8)-aminomethyldihydrolipoylprotein  (intracellular)
   Genes: GCV1 [CORT_0F02900] or SHM1 [CORT_0G03790] or SHM2 [CORT_0H02330]

9. 5,6,7,8-tetrahydrofolate:NADP+ oxidoreductase (MNXR1561_i), EC 1.5.1.3
   H(+) + dihydrofolate(2-) + NADPH <-> NADP(+) + (6S)-5,6,7,8-tetrahydrofolate  (intracellular)
   Genes: DFR1 [CORT_0G04350]

10. dihydrofolate:NADP+ oxidoreductase (MNXR2269_i), EC 1.5.1.3
   H(+) + NADPH + folate <-> dihydrofolate(2-) + NADP(+)  (intracellular)
   Genes: DFR1 [CORT_0G04350]

11. dihydrofolate:NAD+ oxidoreductase (MNXR14999_i), EC 1.5.1.3
   H(+) + NADH(2-) + folate <-> dihydrofolate(2-) + NAD(+)  (intracellular)
   Genes: DFR1 [CORT_0G04350]

12. 5-methyltetrahydrofolate:NAD+ oxidoreductase (MNXR3644_i), EC 1.5.1.20
   H(+) + NADH(2-) + (6R)-5,10-methylenetetrahydrofolate <-> 5-methyltetrahydrofolate(2-) + NAD(+)  (intracellular)
   Genes: MET13 [CORT_0B03880] or CORT_0C03560

13. 5-methyltetrahydrofolate:NADP+ oxidoreductase (MNXR3645_i), EC 1.5.1.20, 1.7.99.5
   H(+) + (6R)-5,10-methylenetetrahydrofolate + NADPH <-> 5-methyltetrahydrofolate(2-) + NADP(+)  (intracellular)
   Genes: MET13 [CORT_0B03880] or CORT_0C03560

14. 5-Methyltetrahydrofolate:L-homocysteine S-methyltransferase (MNXR3495_i), EC 2.1.1.13, 2.1.1.14
   L-methionine zwitterion + (6S)-5,6,7,8-tetrahydrofolate <-> homocysteine zwitterion + 5-methyltetrahydrofolate(2-)  (intracellular)
   Genes: MET6 [CORT_0A02840]

15. 5-methyltetrahydrofolate:ferredoxin oxidoreductase (MNXR8683_i), EC 1.5.7.1
   2 H(+) + 2 reduced ferredoxin + (6R)-5,10-methylenetetrahydrofolate <-> 2 oxidized ferredoxin + 5-methyltetrahydrofolate(2-)  (intracellular)
   Genes: MET13 [CORT_0B03880] or CORT_0C03560

16. 5,10-methylenetetrahydrofolate:NADP+ oxidoreductase (MNXR3642_i), EC 1.5.1.5
   (6R)-5,10-methylenetetrahydrofolate + NADP(+) <-> (6R)-5,10-methenyltetrahydrofolate + NADPH  (intracellular)
   Genes: MIS12 [CORT_0A00680] or MIS11 [CORT_0D04820] or CORT_0E04520

17. 5,10-Methenyltetrahydrofolate 5-hydrolase (decyclizing) (MNXR3641_i), EC 3.5.4.9, 6.3.4.3
   H2O + (6R)-5,10-methenyltetrahydrofolate <-> H(+) + 10-formyltetrahydrofolate(2-)  (intracellular)
   Genes: MIS12 [CORT_0A00680] or MIS11 [CORT_0D04820]

18. 10-Formyltetrahydrofolate:L-methionyl-tRNA N-formyltransferase (MNXR55425_i), EC 2.1.2.9
   (6S)-5,6,7,8-tetrahydrofolate + N-formylmethionyl-tRNA(fMet) <-> 10-formyltetrahydrofolate(2-) + Met-tRNA(Met)  (intracellular)
   Genes: FMT1 [CORT_0B01570]

19. Formate:tetrahydrofolate ligase (ADP-forming) (MNXR2319_i), EC 3.5.4.9, 6.3.4.3
   ATP + formate + (6S)-5,6,7,8-tetrahydrofolate <-> 10-formyltetrahydrofolate(2-) + ADP + phosphate  (intracellular)
   Genes: MIS12 [CORT_0A00680] or MIS11 [CORT_0D04820] or ADE8 [CORT_0A10960] or ADE17 [CORT_0D02300]

20. 5-Formyltetrahydrofolate cyclo-ligase (ADP-forming) (MNXR55443_i), EC 6.3.3.2
   H(+) + ATP + 5-Formyltetrahydrofolate <-> H(+) + (6R)-5,10-methenyltetrahydrofolate + ADP + phosphate  (intracellular)
   Genes: CORT_0B08080

21. S-Aminomethyldihydrolipoylprotein:(6S)-tetrahydrofolate aminomethyltransferase (ammonia-forming) (MNXR55428_i), EC 2.1.2.10
   H2O + (6R)-5,10-methenyltetrahydrofolate <-> H(+) + 5-Formyltetrahydrofolate  (intracellular)
   Genes: GCV1 [CORT_0F02900]

22. 5,6,7,8-tetrahydrofolate:NADP+ oxidoreductase (MNXR14707_i), EC 1.5.1.3
   2 H(+) + 2 NADPH + folate <-> 2 NADP(+) + (6S)-5,6,7,8-tetrahydrofolate  (intracellular)
   Genes: DFR1 [CORT_0G04350]

23. 5,6,7,8-tetrahydrofolate:NAD+ oxidoreductase (MNXR14706_i), EC 1.5.1.3
   2 H(+) + 2 NADH(2-) + folate <-> (6S)-5,6,7,8-tetrahydrofolate + 2 NAD(+)  (intracellular)
   Genes: DFR1 [CORT_0G04350]

24. 5,10-Methylenetetrahydrofolate:D-alanine 2-hydroxymethyltransferase (MNXR14750_i), EC 2.1.2.7
   D-alanine zwitterion + (6R)-5,10-methylenetetrahydrofolate + H2O <-> 2-methylserine zwitterion + (6S)-5,6,7,8-tetrahydrofolate  (intracellular)
   Genes: GCV1 [CORT_0F02900] or SHM1 [CORT_0G03790] or SHM2 [CORT_0H02330]